Reactions with no subsystem in Sinosporangium album CPCC 201354
Subsystem of EMBL GEMs Sinosporangium album CPCC 201354, a genome-scale metabolic model of Sinosporangium album CPCC 201354. It holds 25 reactions and 17 genes.

1. Cysteine transaminase irreversible (CYSTAi), EC 2.6.1.3
   L-Glutamate + Mercaptopyruvate => 2-Oxoglutarate + L-Cysteine  (cytosol)
   Genes: WP_093170378.1

2. Biomass reaction (Growth)
   0.000215957 10-Formyltetrahydrofolate + 0.497466 L-Alanine + 0.000215957 S-Adenosyl-L-methionine + 0.286451 L-Arginine + 0.233442 L-Asparagine + 0.233442 L-Aspartate + 52.4155 ATP + 0.00504062 Calcium + 0.00504062 Chloride + 0.000557809 CoA + 9.68419e-05 Co2+ + 0.129292 CTP + 0.000686609 Cu2+ + 0.0886878 L-Cysteine + 0.0253397 DATP + 0.0261638 DCTP + 0.0261638 DGTP + 0.0253397 DTTP + 0.000215957 FAD + 0.00650293 Fe2+ + 0.00756142 Fe3+ + 0.254849 L-Glutamine + 0.254849 L-Glutamate + 0.59329 Glycine + 0.208303 GTP + 47.0666 H2O + 0.0917461 L-Histidine + 0.281354 L-Isoleucine + 0.189029 Potassium + 0.436303 L-Leucine + 0.332324 L-Lysine + 0.148832 L-Methionine + 0.00840103 Magnesium + 0.000215957 5,10-Methylenetetrahydrofolate + 0.000669178 Mn2+ + 9.68419e-05 Menaquinol 8 + 0.00177318 NAD+ + 0.000432883 NADP+ + 0.179414 L-Phenylalanine + 0.214074 L-Proline + 0.000215957 Pyridoxal 5'-phosphate + 0.000215957 Riboflavin + 0.208977 L-Serine + 0.004201 Sulfate + 0.000215957 5,6,7,8-Tetrahydrofolate + 0.000215957 Thiamine diphosphate + 0.245675 L-Threonine + 0.0550478 L-Tryptophan + 0.133541 L-Tyrosine + 0.0968419 Undecaprenyl-diphospho-N-acetylmuramoyl-(N-acetylglucosamine)-L-ala-D-glu-meso-2,6-diaminopimeloyl-D-ala-D-ala + 0.139553 UTP + 0.409798 L-Valine + 0.000330231 Zinc => 52.2462 ADP + 52.2462 H+ + 52.242 Phosphate + 0.749462 Diphosphate  (cytosol)

3. Cystathionine b synthase (CYSTS_2)
   L-Homocysteine + L-Serine => H2O + L Cystathionine  (cytosol)

4. Cystathionine g lyase (CYSTGL_1)
   H2O + L Cystathionine => 2-Oxobutanoate + L-Cysteine + Ammonium  (cytosol)
   Genes: WP_093171194.1

5. 3 hydroxyacyl CoA dehydratase  3 hydroxydodecanoyl CoA (ECOAH5_2)
   (S)-3-Hydroxydodecanoyl-CoA <=> H2O + Trans Dodec 2 enoyl CoA  (cytosol)
   Genes: WP_093171297.1 or WP_093174859.1

6. 3 hydroxyacyl CoA dehydrogenase  acetoacetyl CoA (HACD1_2)
   Acetoacetyl-CoA + H+ + NADH <=> NAD+ + S 3 Hydroxybutyryl CoA  (cytosol)
   Genes: WP_093170949.1

7. 3 hydroxyacyl CoA dehydratase  3 hydroxybutanoyl CoA (ECOAH1_2)
   S 3 Hydroxybutyryl CoA <=> Crotonoyl-CoA + H2O  (cytosol)
   Genes: WP_093171297.1 or WP_093174859.1

8. Acetohydroxy acid isomeroreductase (KARA1i), EC 1.1.1.86
   (S)-2-Acetolactate + H+ + NADPH => (R)-2,3-Dihydroxy-3-methylbutanoate + NADP+  (cytosol)
   Genes: WP_093171314.1

9. 3-ketoacyl-CoA thiolase (KAT2), EC 2.3.1.9
   3-Oxohexanoyl-CoA + CoA => Acetyl-CoA + Butanoyl-CoA  (cytosol)
   Genes: WP_093170773.1

10. Hydroxymethylglutaryl CoA synthase (ir) (HMGCOASi), EC 2.3.3.10
   Acetoacetyl-CoA + Acetyl-CoA + H2O => CoA + H+ + Hydroxymethylglutaryl CoA  (cytosol)

11. 3-ketoacyl-CoA thiolase (KAT3), EC 2.3.1.9
   3-Oxooctanoyl-CoA + CoA => Acetyl-CoA + Hexanoyl-CoA (n-C6:0CoA)  (cytosol)
   Genes: WP_093170773.1

12. 3-ketoacyl-CoA thiolase (KAT4), EC 2.3.1.9
   3-Oxodecanoyl-CoA + CoA => Acetyl-CoA + Octanoyl-CoA (n-C8:0CoA)  (cytosol)
   Genes: WP_093170773.1

13. 3-ketoacyl-CoA thiolase (KAT5), EC 2.3.1.9
   3-Oxododecanoyl-CoA + CoA => Acetyl-CoA + Decanoyl-CoA (n-C10:0CoA)  (cytosol)
   Genes: WP_093170773.1

14. 3-ketoacyl-CoA thiolase (KAT6), EC 2.3.1.9
   3-Oxotetradecanoyl-CoA + CoA => Acetyl-CoA + Dodecanoyl-CoA (n-C12:0CoA)  (cytosol)
   Genes: WP_093170773.1

15. 3-ketoacyl-CoA thiolase (KAT7), EC 2.3.1.9
   3-Oxohexadecanoyl-CoA + CoA => Acetyl-CoA + Tetradecanoyl-CoA (n-C14:0CoA)  (cytosol)
   Genes: WP_093170773.1

16. Nicotinate phosphoribosyltransferase (NCTPPRT)
   Nicotinate D-ribonucleotide + Diphosphate <=> H+ + Nicotinate + 5-Phospho-alpha-D-ribose 1-diphosphate  (cytosol)
   Genes: WP_093169681.1

17. NADH oxidase (NOX), EC 1.6.3.3
   H+ + NADH + O2 => Hydrogen peroxide + NAD+  (cytosol)
   Genes: WP_093169984.1 and WP_093171613.1

18. OP4ENH3, EC 4.2.1.80
   H2O + 2-Oxopent-4-enoate => 4-Hydroxy-2-oxopentanoate  (cytosol)
   Genes: WP_093173909.1

19. HOPNTAL3, EC 4.1.3.39
   4-Hydroxy-2-oxopentanoate => Acetaldehyde + Pyruvate  (cytosol)
   Genes: WP_093173907.1

20. Phosphoglucosamine mutase (PGAMTi), EC 5.4.2.10
   D-Glucosamine 6-phosphate => D-Glucosamine 1-phosphate  (cytosol)

21. Phosphoglycerate kinase (PGK_1)
   3-Phospho-D-glyceroyl phosphate + ADP <=> 3-Phospho-D-glycerate + ATP  (cytosol)
   Genes: WP_093169964.1

22. Phosphoglycerate mutase (PGM_1), EC 5.4.2.12
   3-Phospho-D-glycerate <=> D-Glycerate 2-phosphate  (cytosol)
   Genes: WP_093175201.1

23. PPGKr, EC 3.1.3.9
   D-Glucose 6-phosphate + H2O => D-Glucose + Phosphate  (cytosol)
   Genes: WP_093167565.1

24. Oxygen Independent coproporphyrinogen-III oxidase (CPPPGOAN2_1)
   2 S-Adenosyl-L-methionine + Coproporphyrinogen III + 2 NADPH + 2 Ferredoxin (oxidized form 4:2) => 2 CO2 + 2 5'-Deoxyadenosine + 2 H+ + 2 L-Methionine + 2 NADP+ + Protoporphyrinogen IX + 2 Ferredoxin (reduced form 4:2)  (cytosol)
   Genes: WP_093170129.1

25. Ferredoxin : nadp reductase (FRNDPR2r_1)
   H+ + NADH + 2 NADP+ + Ferredoxin (reduced form 4:2) => NAD+ + 2 NADPH + Ferredoxin (oxidized form 4:2)  (cytosol)
   Genes: WP_093172489.1

Genes: WP_093170129.1, WP_093170378.1, WP_093171194.1, WP_093171297.1, WP_093174859.1, WP_093172489.1, WP_093170949.1, WP_093173907.1, WP_093171314.1, WP_093170773.1, WP_093169681.1, WP_093169984.1, WP_093171613.1, WP_093173909.1, WP_093169964.1, WP_093175201.1, WP_093167565.1